# RNA processing > ribonuclease activities > RNA-dependent RNase P complex > component RPP14/POP5

Organism: Lactuca sativa
Source: MapMan bin assignment (PLAZA 5.0)

Genes assigned to this bin (1):
- Lsat_1_v5_gn_1_26901

Identifier: 16.6.3.5
Parent bin: RNA processing > ribonuclease activities > RNA-dependent RNase P complex
